XMP biosynthesis via salvage pathway in Maridesulfovibrio salexigens DSM 2638

Class: Purine metabolism. Proteins placed by automatic annotation (unreviewed entries).

Other members. Genes: Desal_2452 (C6BXX8)
